Organism: Algoriphagus halophilus. Proteins placed by automatic annotation (unreviewed entries).

Sub-pathway: AMP from IMP
Step 1 of 2: adenylosuccinate synthase (EC 6.3.4.4). Genes: purA (SAMN05444394_3829, A0A1N6HG94)
  IMP + L-aspartate + GTP = N(6)-(1,2-dicarboxyethyl)-AMP + GDP + phosphate + 2 H(+) [RHEA:15753]
Step 2 of 2: adenylosuccinate lyase (EC 4.3.2.2). Genes: SAMN05444394_0320 (A0A1N6D658)
  N(6)-(1,2-dicarboxyethyl)-AMP = fumarate + AMP [RHEA:16853]
  (2S)-2-[5-amino-1-(5-phospho-beta-D-ribosyl)imidazole-4-carboxamido]succinate = 5-amino-1-(5-phospho-beta-D-ribosyl)imidazole-4-carboxamide + fumarate [RHEA:23920]

Pathway: AMP biosynthesis via de novo pathway (purine metabolism) in Algoriphagus halophilus.
